Lysine metabolism in Mycobacterium mageritense DSM 44476 CIP 104973
Subsystem of EMBL GEMs Mycobacterium mageritense DSM 44476 CIP 104973, a genome-scale metabolic model of Mycobacterium mageritense DSM 44476 CIP 104973. It holds 6 reactions and 9 genes.
The model file names no subsystems; reactions are grouped by the subsystem or pathway that their identifiers have in BiGG, VMH, KEGG or MetaCyc, so a group may be only a fragment of its pathway.

reaction | equation | compartment | EC | gene rule | PMID
LYSMO: Lysine oxygenase | L-Lysine + O2 → CO2 + H+ + H2O + 5-Aminopentanamide | cytosol | 1.13.12.2 | WP_051578868.1 | -
APENTAMAH | H2O + 5-Aminopentanamide → 5-Aminopentanoate + Ammonia | cytosol | 3.5.1.30 | WP_036443396.1 | -
APTNAT: 5-aminopentanoate:2-oxoglutarate aminotransferase | 2-Oxoglutarate + 5-Aminopentanoate ⇌ L-Glutamate + 5-Oxopentanoate | cytosol | 2.6.1.48 | WP_036436612.1 | -
OXPTNDH: Glutarate-semialdehyde:NAD+ oxidoreductase | H2O + NAD+ + 5-Oxopentanoate → 2 H+ + NADH + Glutarate | cytosol | 1.2.1.20 | WP_036431050.1 or WP_036433169.1 or WP_036433236.1 or WP_036433945.1 | -
GLCOAS: Glutaryl-CoA synthetase | ATP + CoA + Glutarate → ADP + Phosphate + Glutaryl-CoA | cytosol | 6.2.1.6 | - | -
GLUTCOADHc: Glutaryl-CoA dehydrogenase (citosol) | FAD + H+ + Glutaryl-CoA → Crotonoyl-CoA + CO2 + FADH2 | cytosol | 1.3.99.7 | WP_036436165.1 or WP_051578971.1 | -

Genes: WP_036443396.1, WP_036436612.1, WP_036436165.1, WP_051578971.1, WP_051578868.1, WP_036431050.1, WP_036433169.1, WP_036433236.1, WP_036433945.1